A KEGG organism pathway
Organism: Flavobacterium capsici (Prokaryotes > Bacteria > Bacteroidota > Flavobacterium)
Genes are placed on KEGG's reference pathway by orthology. The organism may not use every step.
Only part of this genome's gene assignments is listed here.

## Genes
- rpoN (RN605_11260): RNA polymerase factor sigma-54 [K03092]

The pathway described above: Flagellar assembly - Flavobacterium capsici
KEGG pathway fcj02040
Class: Cellular Processes > Cell motility
